MapMan bin: Protein biosynthesis > translation initiation > Pre-Initiation Complex (PIC) module > eIF3 mRNA-to-PIC binding complex > component eIF3m
Species: Aegilops tauschii
Database: MapMan bin assignment (PLAZA 5.0)
Identifier: 17.4.1.3.13
Parent bin: Protein biosynthesis > translation initiation > Pre-Initiation Complex (PIC) module > eIF3 mRNA-to-PIC binding complex

Genes assigned to this bin (4):
AET0Gv20148600, AET2Gv20064300, AET3Gv21164700, AET6Gv20311600
